[NiFe] hydrogenase maturation in Actinomadura coerulea

Class: Protein modification. Proteins placed by automatic annotation (unreviewed entries).

Member. Genes: BKA00_002707 (A0A7X0KYV1)
  C-terminal L-cysteinyl-[HypE protein] + carbamoyl phosphate + ATP + H2O = C-terminal S-carboxamide-L-cysteinyl-[HypE protein] + AMP + phosphate + diphosphate + H(+) [RHEA:55636]
